Siroheme biosynthesis in Brucella thiophenivorans

Class: Porphyrin-containing compound metabolism. Proteins placed by automatic annotation (unreviewed entries).

Sub-pathway: sirohydrochlorin from precorrin-2
Step 1 of 1: precorrin-2 dehydrogenase (EC 1.3.1.76). Genes: CEV31_1397 (A0A256FYY2)
  precorrin-2 + NAD(+) = sirohydrochlorin + NADH + 2 H(+) [RHEA:15613]

Not placed at a step:
Other members. Genes: CEV31_0199 (A0A256G6I1)
